One subsystem of AGORA2 Flavobacterium cheniae CGMCC 16844, a genome-scale metabolic model of Flavobacterium cheniae CGMCC 16844, version 2.01: 4 reactions and 2 genes.

- Dimethylallyl diphosphate + Isopentenyl diphosphate → Geranyl diphosphate + Diphosphate in the cytosol. Dimethylallyltranstransferase (EC 2.5.1.1), encoded by unknown gene and Flavobacterium_cheniae_CGMCC_16844__.RAST.CDS.991 and unknown genes.
- Geranyl diphosphate + Isopentenyl diphosphate → Farnesyl diphosphate + Diphosphate in the cytosol. Geranyltranstransferase (EC 2.5.1.10), encoded by Flavobacterium_cheniae_CGMCC_16844__.RAST.CDS.991 and unknown genes.
- Farnesyl diphosphate + Isopentenyl diphosphate → 2-trans,6-trans,10-trans-geranylgeranyl diphosphate(3-) + Diphosphate in the cytosol. Farnesyltranstransferase (EC 2.5.1.29), encoded by Flavobacterium_cheniae_CGMCC_16844__.RAST.CDS.991.
- Farnesyl diphosphate + Isopentenyl diphosphate → Diphosphate + trans,trans,cis-Geranylgeranyl diphosphate in the cytosol. Farnesyltranstransferase (Trans, Trans, Cis-Geranylgeranyl Diphosphate-Generating) (EC 2.5.1.-), encoded by Flavobacterium_cheniae_CGMCC_16844__.RAST.CDS.810.

Genes: Flavobacterium_cheniae_CGMCC_16844__.RAST.CDS.991, Flavobacterium_cheniae_CGMCC_16844__.RAST.CDS.810

Subsystem: Cholesterol metabolism